Carbohydrate-active enzymes of one genome, by CAZy family (locus or protein name [GenBank protein]).
Glycoside Hydrolases (GH) in 33 proteins; GlycosylTransferases (GT) in 48 proteins; Carbohydrate Esterases (CE) in 5 proteins; Carbohydrate-Binding Modules (CBM) in 10 proteins

GH3
  VAPA_1c32140 (BglX) [AGU50301.1]
  VAPA_1c15000 [AGU48612.1]
GH13
  VAPA_1c21110 (TreS) [AGU49215.1]
  VAPA_1c04960 [AGU47626.1]
  VAPA_1c21100 (GlgE) [AGU49214.1]
GH15
  VAPA_1c10400 [AGU48159.1]
GH19
  VAPA_1c44450 [AGU51518.1]
GH23
  VAPA_1c10460 [AGU48165.1]
  VAPA_1c43680 [AGU51444.1]
  VAPA_1c35340 [AGU50618.1]
  VAPA_1c31670 [AGU50255.1]
GH23+CBM50
  VAPA_1c24760 [AGU49576.1]
GH24
  VAPA_1c17230 [AGU48831.1]
GH73
  VAPA_1c43480 (FlgJ) [AGU51424.1]
GH77+GH13
  VAPA_1c21150 [AGU49219.1]
GH102
  VAPA_1c05970 (Mlta1) [AGU47727.1]
  VAPA_1c07990 (Mlta2) [AGU47919.1]
  VAPA_1c53430 [AGU52395.1]
GH103
  VAPA_1c10840 [AGU48202.1]
  VAPA_1c34750 (MltB) [AGU50559.1]
GH186
  VAPA_1c33820 (OpgD) [AGU50468.1]
GHnc
  VAPA_1c40110 [AGU51089.1]
  VAPA_1c12540 [AGU48370.1]
  VAPA_1c26960 [AGU49794.1]
GT1
  VAPA_1c40290 [AGU51107.1]
  VAPA_2c01900 [AGU52752.1]
GT2
  VAPA_1c10170 [AGU48136.1]
  VAPA_1c12880 [AGU48403.1]
  VAPA_1c40860 [AGU51163.1]
  VAPA_1c08300 [AGU47950.1]
  VAPA_1c02090 [AGU47339.1]
  VAPA_1c07930 (PgaC) [AGU47913.1]
  VAPA_1c08310 [AGU47951.1]
  VAPA_1c08330 [AGU47953.1]
  VAPA_1c08370 [AGU47957.1]
  VAPA_1c28670 [AGU49962.1]
  VAPA_1c44270 [AGU51500.1]
  VAPA_2c01220 [AGU52685.1]
GT2+GT2
  VAPA_1c08290 (Rfbc2) [AGU47949.1]
GT2+GT2+GT4
  VAPA_1c08250 (Rfbc1) [AGU47945.1]
GT2+GT4
  VAPA_1c08180 [AGU47938.1]
GT4
  VAPA_1c12530 [AGU48369.1]
  VAPA_1c32970 (WcaI) [AGU50383.1]
  VAPA_1c22050 [AGU49309.1]
  VAPA_1c32930 [AGU50379.1]
  VAPA_1c53810 [AGU52433.1]
  VAPA_1c53820 [AGU52434.1]
  VAPA_1c53840 [AGU52436.1]
  VAPA_1c08190 [AGU47939.1]
GT4+GT2
  VAPA_1c08360 [AGU47956.1]
GT5
  VAPA_1c04920 (GlgA) [AGU47622.1]
GT19
  VAPA_1c29400 (LpxB) [AGU50035.1]
GT20
  VAPA_1c10390 (OtsA) [AGU48158.1]
GT28
  VAPA_1c09720 (MurG) [AGU48092.1]
  VAPA_1c51760 [AGU52230.1]
GT30
  VAPA_1c38490 [AGU50931.1]
GT35
  VAPA_1c04910 (GlgP) [AGU47621.1]
GT41
  VAPA_2c01230 [AGU52686.1]
  VAPA_2c05120 [AGU53072.1]
GT51
  VAPA_1c11980 [AGU48314.1]
  VAPA_1c00190 [AGU47150.1]
  VAPA_1c09860 (MtgA) [AGU48105.1]
  VAPA_1c00240 [AGU47155.1]
GT83
  VAPA_1c12870 [AGU48402.1]
GT84+GH189+GH94
  VAPA_1c14640 [AGU48576.1]
GT104
  VAPA_1c18670 [AGU48975.1]
GT119
  VAPA_1c09710 (FtsW) [AGU48091.1]
  VAPA_1c09930 [AGU48112.1]
GT121
  VAPA_1c03140 [AGU47444.1]
CE4
  VAPA_1c40520 [AGU51130.1]
  VAPA_1c10690 [AGU48187.1]
  VAPA_1c28710 [AGU49966.1]
CE4+GH153
  VAPA_1c07940 (PgaB) [AGU47914.1]
CE11
  VAPA_1c09780 (LpxC) [AGU48098.1]
CBM48+GH13
  VAPA_1c21130 (Glgx2) [AGU49217.1]
  VAPA_1c21090 (Glgb2) [AGU49213.1]
  VAPA_1c04950 (Glgb1) [AGU47625.1]
  VAPA_1c21140 (TreZ) [AGU49218.1]
  VAPA_1c04940 [AGU47624.1]
CBM50
  VAPA_1c18860 [AGU48992.1]
  VAPA_1c51300 [AGU52184.1]
  VAPA_1c53050 [AGU52357.1]
CBMnc
  VAPA_1c04460 [AGU47576.1]

This is Variovorax paradoxus B4.